Apoptosis modulation and signaling
Sus scrofa pathway, WikiPathways WP1772
This pathway was inferred from Homo sapiens pathway WP1772.gpml (WP1772_r139944) with a 82.0% conversion rate.
Classified as: regulatory pathway; signaling pathway; apoptotic cell death pathway

Apoptosis, or cell death program, can be activated by various mechanisms within the extrinsic and the intrinsic pathway. While activation of cell death receptors leads to the engagement of the extrinsic pathway, the intrinsic pathway is activated by mitochondria during cellular stress, both resulting in an activation of caspases. 
In the present pathway we emphasized the activation of caspases by those two pathways in pancreatic cancer (PDAC) cells. Please notice, that PDAC cells are so called type-II cells. In these cells the activation of cell death receptors is not sufficient to activated caspases. By cleavage of Bid, type-II cells activate the intrinsic pathway as "amplification loop". 

Proteins on this pathway have targeted assays available via the CPTAC Assay Portal

Interactions (the order is not curated; it follows the arrows of the diagram):
1. TNFRSF10C -| TNFSF10
2. TNFSF10 -> TNFRSF10A (LOC100624226)
3. TNFSF10 -> TNFRSF10B
4. TNFRSF10A (LOC100624226) -> TRADD
5. TRADD -> FADD
6. FADD is linked to CASP8
7. TNFRSF10B -> TRADD
8. TNFRSF10D -| TNFSF10
9. TNFRSF6B -| FASLG
10. FASLG -> FAS
11. FAS -> FADD
12. IL1R1 -> TRADD
13. TRADD -> RIPK1
14. RIPK1 -> CRADD
15. TNFRSF1A is linked to TRADD
16. TNFRSF25 is linked to TRADD
17. (CRADD, CASP2) -> CASP2
18. CASP2 -> BID
19. BID -> BAX [mitochondria]
20. TP53 -> PIDD1
21. PIDD1 -> CRADD
22. TNFRSF11B -| TNFSF10
23. MT-RNR2 -| BID
24. Ca²⁺ -> CAPNS1
25. CAPNS1 -> BID
26. BIRC5 -> PRKD1
27. PRKD1 -> CFLAR
28. PRKD1 -> PEA15
29. CFLAR -| CASP8
30. PEA15 -| CASP8
31. BCL2A1 -| BID
32. PTPN13 -| DISC
33. DISC -> CASP2
34. CASP2 -> CASP8
35. CASP8 -> BID
36. CASP10 is linked to DISC
37. MADD -> DISC
38. (ssc-mir-29b-1 (MIR29B-1), ssc-mir-29b-2 (MIR29B-2)) -| MCL1 [mitochondria] (PMID 17404574)
39. BNIP3 [mitochondria] -> BAK1 [mitochondria]
40. BAK1 [mitochondria] is linked to MCL1 [mitochondria]
41. BAK1 [mitochondria] is linked to BCL2L2 [mitochondria]
42. BAK1 [mitochondria] is linked to BCL2L10 [mitochondria]
43. BMF [mitochondria] is linked to BAK1 [mitochondria]
44. BCL2 [mitochondria] -| BAK1 [mitochondria]
45. PMAIP1 [mitochondria] is linked to BAK1 [mitochondria]
46. HSPA1A (HSPA1B) -| BCL2L1 [mitochondria]
47. BCL2L1 [mitochondria] is linked to BAK1 [mitochondria]
48. BOK [mitochondria] -> (APAF1, CASP9, CYCS (LOC100519295))
49. BOK [mitochondria] -> HTRA2
50. BOK [mitochondria] -> ENDOG
51. BCL2L1 [mitochondria] -> BAK1 [mitochondria]
52. BCL2L11 [mitochondria] is linked to BAK1 [mitochondria]
53. (CASP2, CASP3, CASP7) -> DFFA
54. (CASP2, CASP3, CASP7) -> CASP4 (LOC100522887)
55. DFFA -| DFFB
56. DFFB -> DNA fragmentation
57. CASP4 (LOC100522887) -> CASP6
58. CASP6 -> CASP3
59. CASP3 -> CASP1
60. CASP1 -> CASP6
61. (APAF1, CASP9, CYCS (LOC100519295)) -> CASP7
62. DIABLO -| BIRC5
63. DIABLO -| BIRC3 (LOC100622590)
64. BIRC3 (LOC100622590) -| CASP3
65. BIRC6 -| CASP9
66. SEPTIN4 -| BIRC3 (LOC100622590)
67. P14ARF (CDKN2A) -> DNA
68. (MADD, CFLAR, TNFRSF1A) -> MAPK3
69. MAPK3 -> DNA
70. CFLAR -> DAXX
71. DAXX -> FOS
72. DAXX -> MAP3K5
73. FOS -> DNA
74. MAP3K5 -> MAPK8
75. MAP3K5 -> DAXX
76. MAPK8 -> JUN
77. JUN -> DNA
78. TOLLIP -> TRAF6
79. TOLLIP -> MAP3K14
80. TRAF6 -> MAPK8
81. MAP3K14 -> IKBKB
82. IKBKB -> NFKBIA
83. NFKBIA -> NFKB1
84. NFKB1 -> DNA
85. IL1R2 -| IL1R1
86. TNFRSF1B -> TRAFs
87. TRAFs -> MAP3K14
88. TRAFs -> MAP3K5
89. TNFRSF1A -> TRADD
90. TNFRSF1A -> RIPK1
91. TRADD is linked to TRAFs
92. TRADD -> TRAF3
93. TRAF3 -| TRAFs
94. RIPK1 -> MAP3K14
95. TNFRSF25 -> TRAFs
96. FAS -> DAXX

Also drawn, without a connecting line: BIRC2; XIAP

Genes and proteins (91): MAPK8, MIR29B-1, LOC100622590, IL1R1, JUN, NFKBIA, DAXX, BIRC5, BCL2A1, CASP2, APAF1, BOK, IKBKB, BCL2L11, BAX, TOLLIP, TNFRSF11B, IL1R2, MADD, CFLAR, AIFM1, TRADD, FASLG, TRAF6, CASP3, LOC100522887, MAP3K14, TNFRSF25, MAPK3, MYD88, CASP6, TNFRSF1B, CRADD, SEPTIN4, CASP9, CASP1, CDKN2A, BLK, BAG3, HSPA1B, PIDD1, BIRC6, BIK, LOC100519295, MAP3K5, BAD, BCL2L2, BID, TP53, CASP7, TNFRSF1A, HRK, PRKD1, XIAP, CAPNS1, AIFM2, MCL1, BMF, TNFRSF6B, PTRH2, RIPK1, PTPN13, LOC100624226, ENDOG, TNFSF10, BAK1, HTRA2, DFFA, BNIP3, PEA15, CASP10, FOS, BCL2L10, FADD, DFFB, FAS, CASP8, TNFRSF10D, BCL2, DIABLO, IRAK1, NFKB1, TNFRSF10B, BCL2L1, TRAF3, BIRC2, BIRC7, BBC3, TNFRSF10C, PMAIP1, MIR29B-2

Metabolites: Ca²⁺

Diagram labels: The interactions of this pathway were computationally validated. See reference.; PIDDosome; Mitochondria; "Amplification loop"; Activation of caspases: extrinsic pathway; Apoptosome; Apoptotic factors; Modulation of apoptosis; Activation of caspases: intrinsic pathway
References:
- Rückert F et al. (2010) Examination of apoptosis signaling in pancreatic cancer by computational signal transduction analysis. PLoS One. PMID 20808857
- Mott JL et al. (2007) mir-29 regulates Mcl-1 protein expression and apoptosis. Oncogene. PMID 17404574